N(7)-methylguanine-tRNA biosynthesis in Lachancea fermentati

Class: tRNA modification. Proteins placed by automatic annotation (unreviewed entries).

Member: tRNA (guanine(46)-N(7))-methyltransferase (EC 2.1.1.33). Genes: TRM8 (LAFE_0H05094G, A0A1G4MJL0)
  guanosine(46) in tRNA + S-adenosyl-L-methionine = N(7)-methylguanosine(46) in tRNA + S-adenosyl-L-homocysteine [RHEA:42708]
Other members. Genes: LAFE_0H07338G (A0A1G4MJW2)
